Menaquinone biosynthesis in Sphingomonas dokdonensis

Class: Quinol/quinone metabolism. Proteins placed by automatic annotation (unreviewed entries).

Sub-pathway: menaquinol from 1,4-dihydroxy-2-naphthoate
Step 2 of 2: demethylmenaquinone methyltransferase (EC 2.1.1.163); 2-methoxy-6-polyprenyl-1,4-benzoquinol methylase (EC 2.1.1.201). Genes: ubiE_1 (SPDO_05420, A0A245ZVA8)
  a 2-demethylmenaquinol + S-adenosyl-L-methionine = a menaquinol + S-adenosyl-L-homocysteine + H(+) [RHEA:42640]
  a 2-methoxy-6-(all-trans-polyprenyl)benzene-1,4-diol + S-adenosyl-L-methionine = a 5-methoxy-2-methyl-3-(all-trans-polyprenyl)benzene-1,4-diol + S-adenosyl-L-homocysteine + H(+) [RHEA:28286]
